# ADP/ATP translocase 1 (SLC25A4, UniProt P02722)

Organism: Bos taurus

## Transport
Adenosine diphosphate: Mitochondrial Outer Membrane => Mitochondrial Matrix; Adenosine triphosphate: Mitochondrial Outer Membrane <= Mitochondrial Matrix; transporter in Mitochondrial Inner Membrane

## Function
Involved in mitochondrial ADP/ATP transport. Catalyzes the exchange of cytoplasmic ADP with mitochondrial ATP across the mitochondrial inner membrane.